MapMan bin: Photosynthesis > photophosphorylation > photosystem II > repair and reassembly cycle > assembly factor (HHL1)
Species: Micromonas commoda
Database: MapMan bin assignment (PLAZA 5.0)
Identifier: 1.1.1.4.6
Parent bin: Photosynthesis > photophosphorylation > photosystem II > repair and reassembly cycle

Genes assigned to this bin (1):
- MCO01G115
